EMBL GEMs Pseudoxanthomonas spadix BD a59: PHAs Metabolism
Organism: Pseudoxanthomonas spadix BD a59
16 reactions and 2 genes.
The model file names no subsystems; reactions are grouped by the subsystem or pathway that their identifiers have in BiGG, VMH, KEGG or MetaCyc, so a group may be only a fragment of its pathway.

reaction | equation | compartment | EC | gene rule | PMID
3 Hydroxyacyl ACPCoA Transacylase | (R)-3-Hydroxydodecanoyl-[acyl-carrier protein] + CoA <=> Acyl carrier protein + (R)-3-Hydroxydodecanoyl-CoA | cytosol | - | - | -
PHAPC120 | (R)-3-Hydroxydodecanoyl-CoA + Medium-chain length Polyhydroxyalkanoate growing. => CoA + C12:0-Medium-chain length Polyhydroxyalkanoate. | cytosol | - | WP_014160493.1 | -
DPHAPC120 | CoA + C12:0-Medium-chain length Polyhydroxyalkanoate. => (R)-3-Hydroxydodecanoyl-CoA + Medium-chain length Polyhydroxyalkanoate growing. | cytosol | - | - | -
R  Hydroxyacyl CoANADP oxidoreductase | 3-Oxododecanoyl-CoA + H+ + NADPH <=> NADP+ + (R)-3-Hydroxydodecanoyl-CoA | cytosol | - | WP_014160460.1 | -
PHAPC100 | (R)-Hydroxydecanoyl-CoA + Medium-chain length Polyhydroxyalkanoate growing. => CoA + C10:0-Medium-chain length Polyhydroxyalkanoate. | cytosol | - | WP_014160493.1 | -
DPHAPC100 | CoA + C10:0-Medium-chain length Polyhydroxyalkanoate. => (R)-Hydroxydecanoyl-CoA + Medium-chain length Polyhydroxyalkanoate growing. | cytosol | - | - | -
PHAPC121 | (R)-Hydroxydodecanoyl-5-en-CoA + Medium-chain length Polyhydroxyalkanoate growing. => CoA + C12:1-Medium-chain length Polyhydroxyalkanoate. | cytosol | - | WP_014160493.1 | -
DPHAPC121 | CoA + C12:1-Medium-chain length Polyhydroxyalkanoate. => (R)-Hydroxydodecanoyl-5-en-CoA + Medium-chain length Polyhydroxyalkanoate growing. | cytosol | - | - | -
PHAPC140 | (R)-3-hydroxytetradecanoyl-coa + Medium-chain length Polyhydroxyalkanoate growing. => CoA + C14:0-Medium-chain length Polyhydroxyalkanoate. | cytosol | - | WP_014160493.1 | -
DPHAPC140 | CoA + C14:0-Medium-chain length Polyhydroxyalkanoate. => (R)-3-hydroxytetradecanoyl-coa + Medium-chain length Polyhydroxyalkanoate growing. | cytosol | - | - | -
PHAPC141 | (R)-3-hydroxy-cis-myristol-7-eoyl-CoA + Medium-chain length Polyhydroxyalkanoate growing. => CoA + C14:1-Medium-chain length Polyhydroxyalkanoate. | cytosol | - | WP_014160493.1 | -
DPHAPC141 | CoA + C14:1-Medium-chain length Polyhydroxyalkanoate. => (R)-3-hydroxy-cis-myristol-7-eoyl-CoA + Medium-chain length Polyhydroxyalkanoate growing. | cytosol | - | - | -
PHAPC60 | (R)-Hydroxyhexanoyl-CoA + Medium-chain length Polyhydroxyalkanoate growing. => CoA + C6:0-Medium-chain length Polyhydroxyalkanoate | cytosol | - | WP_014160493.1 | -
DPHAPC60 | CoA + C6:0-Medium-chain length Polyhydroxyalkanoate => (R)-Hydroxyhexanoyl-CoA + Medium-chain length Polyhydroxyalkanoate growing. | cytosol | - | - | -
PHAPC80 | (R)-Hydroxyoctanoyl-CoA + Medium-chain length Polyhydroxyalkanoate growing. => CoA + C8:0-Medium-chain length Polyhydroxyalkanoate. | cytosol | - | WP_014160493.1 | -
DPHAPC80 | CoA + C8:0-Medium-chain length Polyhydroxyalkanoate. => (R)-Hydroxyoctanoyl-CoA + Medium-chain length Polyhydroxyalkanoate growing. | cytosol | - | - | -